L-valine degradation in Portunus trituberculatus

Class: Amino-acid degradation. Proteins placed by automatic annotation (unreviewed entries).

Member: 3-hydroxyisobutyrate dehydrogenase (EC 1.1.1.31). Genes: HIBADH (E2C01_044901, A0A5B7G3L2)
  3-hydroxy-2-methylpropanoate + NAD(+) = 2-methyl-3-oxopropanoate + NADH + H(+) [RHEA:17681]
